NAD biosynthesis in Streptococcus mutans GS-5

Genome GCF_000271865.1 (Bacilli); 4 of 9 orthologous groups present.

- PncB, Nicotinate phosphoribosyltransferase (COG1488; EC 6.3.4.21): SMUGS5_RS02100 (WP_002280832.1, 486 aa)
- NadD, Nicotinate mononucleotide adenylyltransferase (COG1057; EC 2.7.7.18): SMUGS5_RS08195 (WP_002263507.1, 210 aa)
- NadE, NAD+ synthase (COG0171; EC 6.3.1.5): SMUGS5_RS02105 (WP_002267027.1, 274 aa)
- PncC, Nicotinamide mononucleotide deamidase (COG1546; EC 3.5.1.42): SMUGS5_RS09455 (WP_002270966.1, 418 aa)
Not found in this genome: NadB (COG0029), NadA (COG0379), NadC (COG0157), NadR (COG1056), NadR3 (COG3172)
